L-lysine biosynthesis via DAP pathway in Dickeya parazeae Ech586

Class: Amino-acid biosynthesis. Proteins placed by automatic annotation (unreviewed entries).

Sub-pathway: (S)-tetrahydrodipicolinate from L-aspartate
Step 1 of 4: aspartate kinase (EC 2.7.2.4). Genes: Dd586_3687 (D2BXE2)
  L-aspartate + ATP = 4-phospho-L-aspartate + ADP [RHEA:23776]
Step 1 of 4: aspartate kinase (EC 2.7.2.4); homoserine dehydrogenase (EC 1.1.1.3). Genes: Dd586_3603 (D2BX58), Dd586_3932 (D2BYV5)
  L-aspartate + ATP = 4-phospho-L-aspartate + ADP [RHEA:23776]
  L-homoserine + NAD(+) = L-aspartate 4-semialdehyde + NADH + H(+) [RHEA:15757]
  L-homoserine + NADP(+) = L-aspartate 4-semialdehyde + NADPH + H(+) [RHEA:15761]
Step 2 of 4: aspartate-semialdehyde dehydrogenase (EC 1.2.1.11). Genes: asd (Dd586_3845, D2BY83)
  L-aspartate 4-semialdehyde + phosphate + NADP(+) = 4-phospho-L-aspartate + NADPH + H(+) [RHEA:24284]
Step 3 of 4: 4-hydroxy-tetrahydrodipicolinate synthase (EC 4.3.3.7). Genes: dapA (Dd586_1116, D2BUR9), Dd586_1865 (D2BZ30)
  L-aspartate 4-semialdehyde + pyruvate = (2S,4S)-4-hydroxy-2,3,4,5-tetrahydrodipicolinate + H2O + H(+) [RHEA:34171]
Step 4 of 4: 4-hydroxy-tetrahydrodipicolinate reductase (EC 1.17.1.8). Genes: dapB (Dd586_3583, D2BWR0)
  (S)-2,3,4,5-tetrahydrodipicolinate + NAD(+) + H2O = (2S,4S)-4-hydroxy-2,3,4,5-tetrahydrodipicolinate + NADH + H(+) [RHEA:35323]
  (S)-2,3,4,5-tetrahydrodipicolinate + NADP(+) + H2O = (2S,4S)-4-hydroxy-2,3,4,5-tetrahydrodipicolinate + NADPH + H(+) [RHEA:35331]

Sub-pathway: LL-2,6-diaminopimelate from (S)-tetrahydrodipicolinate (succinylase route)
Step 1 of 3: 2,3,4,5-tetrahydropyridine-2,6-dicarboxylate N-succinyltransferase (EC 2.3.1.117). Genes: dapD (Dd586_0926, D2BTW0)
  (S)-2,3,4,5-tetrahydrodipicolinate + succinyl-CoA + H2O = (S)-2-succinylamino-6-oxoheptanedioate + CoA [RHEA:17325]
Step 2 of 3: succinyldiaminopimelate transaminase (EC 2.6.1.17); acetylornithine transaminase (EC 2.6.1.11). Genes: argD (Dd586_3767, D2BY05)
  N-succinyl-(2S,6S)-2,6-diaminopimelate + 2-oxoglutarate = (S)-2-succinylamino-6-oxoheptanedioate + L-glutamate [RHEA:11960]
  N(2)-acetyl-L-ornithine + 2-oxoglutarate = N-acetyl-L-glutamate 5-semialdehyde + L-glutamate [RHEA:18049]
Step 3 of 3: succinyl-diaminopimelate desuccinylase (EC 3.5.1.18). Genes: dapE (Dd586_1124, D2BUS7)
  N-succinyl-(2S,6S)-2,6-diaminopimelate + H2O = (2S,6S)-2,6-diaminopimelate + succinate [RHEA:22608]

Sub-pathway: DL-2,6-diaminopimelate from LL-2,6-diaminopimelate
Step 1 of 1: diaminopimelate epimerase (EC 5.1.1.7). Genes: dapF (Dd586_3872, D2BYP5)
  (2S,6S)-2,6-diaminopimelate = meso-2,6-diaminopimelate [RHEA:15393]

Sub-pathway: L-lysine from DL-2,6-diaminopimelate
Step 1 of 1: diaminopimelate decarboxylase (EC 4.1.1.20). Genes: lysA (Dd586_3411, D2BVW0)
  meso-2,6-diaminopimelate + H(+) = L-lysine + CO2 [RHEA:15101]
